One subsystem of PanModel (Yeast-Species-GEMs, pan), a genome-scale metabolic model of Saccharomyces cerevisiae S288C: 216 reactions and 19 genes (part 2 of 2).

113. phosphatidylinositol 4-kinase (1-16:1, 2-18:1), Golgi membrane, EC 2.7.1.67
   ATP + 1-phosphatidyl-1D-myo-inositol (1-16:1, 2-18:1) => H+ + ADP + 1-phosphatidyl-1D-myo-inositol 4-phosphate (1-16:1, 2-18:1)  (Golgi membrane)
   Genes: FRQ1 [YDR373W] and PIK1 [YNL267W]

114. PI 4-P phosphatase (1-16:1, 2-18:1), Golgi membrane, EC 3.1.3.-
   H2O + 1-phosphatidyl-1D-myo-inositol 4-phosphate (1-16:1, 2-18:1) => phosphate + 1-phosphatidyl-1D-myo-inositol (1-16:1, 2-18:1)  (Golgi membrane)
   Genes: SAC1 [YKL212W]

115. PI 3-P phosphatase (1-18:0, 2-18:1), Golgi membrane, EC 3.1.3.-
   H2O + 1-phosphatidyl-1D-myo-inositol 3-phosphate (1-18:0, 2-18:1) => phosphate + 1-phosphatidyl-1D-myo-inositol (1-18:0, 2-18:1)  (Golgi membrane)
   Genes: SAC1 [YKL212W]

116. phosphatidylinositol 4-kinase (1-18:0, 2-18:1), Golgi membrane, EC 2.7.1.67
   ATP + 1-phosphatidyl-1D-myo-inositol (1-18:0, 2-18:1) => H+ + ADP + 1-phosphatidyl-1D-myo-inositol 4-phosphate (1-18:0, 2-18:1)  (Golgi membrane)
   Genes: FRQ1 [YDR373W] and PIK1 [YNL267W]

117. PI 4-P phosphatase (1-18:0, 2-18:1), Golgi membrane, EC 3.1.3.-
   H2O + 1-phosphatidyl-1D-myo-inositol 4-phosphate (1-18:0, 2-18:1) => phosphate + 1-phosphatidyl-1D-myo-inositol (1-18:0, 2-18:1)  (Golgi membrane)
   Genes: SAC1 [YKL212W]

118. PI 3-P phosphatase (1-18:1, 2-18:1), Golgi membrane, EC 3.1.3.-
   H2O + 1-phosphatidyl-1D-myo-inositol 3-phosphate (1-18:1, 2-18:1) => phosphate + 1-phosphatidyl-1D-myo-inositol (1-18:1, 2-18:1)  (Golgi membrane)
   Genes: SAC1 [YKL212W]

119. phosphatidylinositol 4-kinase (1-18:1, 2-18:1), Golgi membrane, EC 2.7.1.67
   ATP + 1-phosphatidyl-1D-myo-inositol (1-18:1, 2-18:1) => H+ + ADP + 1-phosphatidyl-1D-myo-inositol 4-phosphate (1-18:1, 2-18:1)  (Golgi membrane)
   Genes: FRQ1 [YDR373W] and PIK1 [YNL267W]

120. PI 4-P phosphatase (1-18:1, 2-18:1), Golgi membrane, EC 3.1.3.-
   H2O + 1-phosphatidyl-1D-myo-inositol 4-phosphate (1-18:1, 2-18:1) => phosphate + 1-phosphatidyl-1D-myo-inositol (1-18:1, 2-18:1)  (Golgi membrane)
   Genes: SAC1 [YKL212W]

121. PI 3,5-P2 phosphatase (1-16:0, 2-16:1), cell envelope, EC 3.1.3.-, 3.1.3.36
   H2O + 1-phosphatidyl-1D-myo-inositol 3,5-bisphosphate (1-16:0, 2-16:1) => 1-phosphatidyl-1D-myo-inositol 3-phosphate (1-16:0, 2-16:1) + phosphate  (cell envelope)
   Genes: INP52 [YNL106C]

122. PI 3-P phosphatase (1-16:0, 2-16:1), cell envelope, EC 3.1.3.-, 3.1.3.36
   H2O + 1-phosphatidyl-1D-myo-inositol 3-phosphate (1-16:0, 2-16:1) => 1-phosphatidyl-1D-myo-inositol (1-16:0, 2-16:1) + phosphate  (cell envelope)
   Genes: INP52 [YNL106C]

123. phosphatidylinositol 4-kinase (1-16:0, 2-16:1), cell envelope, EC 2.7.1.67
   ATP + 1-phosphatidyl-1D-myo-inositol (1-16:0, 2-16:1) => H+ + ADP + 1-phosphatidyl-1D-myo-inositol 4-phosphate (1-16:0, 2-16:1)  (cell envelope)
   Genes: LSB6 [YJL100W] or STT4 [YLR305C]

124. PI 4-P 5-kinase (1-16:0, 2-16:1), cell envelope, EC 2.7.1.68
   ATP + 1-phosphatidyl-1D-myo-inositol 4-phosphate (1-16:0, 2-16:1) => H+ + ADP + 1-phosphatidyl-1D-myo-inositol 4,5-bisphosphate (1-16:0, 2-16:1)  (cell envelope)
   Genes: MSS4 [YDR208W]

125. PI 4,5-P2 phosphatase (1-16:0, 2-16:1), cell envelope, EC 3.1.3.-, 3.1.3.36
   1-phosphatidyl-1D-myo-inositol 4,5-bisphosphate (1-16:0, 2-16:1) + H2O => 1-phosphatidyl-1D-myo-inositol 4-phosphate (1-16:0, 2-16:1) + phosphate  (cell envelope)
   Genes: INP52 [YNL106C]

126. PI 4-P phosphatase (1-16:0, 2-16:1), cell envelope, EC 3.1.3.-, 3.1.3.36
   1-phosphatidyl-1D-myo-inositol 4-phosphate (1-16:0, 2-16:1) + H2O => 1-phosphatidyl-1D-myo-inositol (1-16:0, 2-16:1) + phosphate  (cell envelope)
   Genes: INP52 [YNL106C]

127. PI 3,5-P2 phosphatase (1-16:1, 2-16:1), cell envelope, EC 3.1.3.-, 3.1.3.36
   H2O + 1-phosphatidyl-1D-myo-inositol 3,5-bisphosphate (1-16:1, 2-16:1) => phosphate + 1-phosphatidyl-1D-myo-inositol 3-phosphate (1-16:1, 2-16:1)  (cell envelope)
   Genes: INP52 [YNL106C]

128. PI 3-P phosphatase (1-16:1, 2-16:1), cell envelope, EC 3.1.3.-, 3.1.3.36
   H2O + 1-phosphatidyl-1D-myo-inositol 3-phosphate (1-16:1, 2-16:1) => 1-phosphatidyl-1D-myo-inositol (1-16:1, 2-16:1) + phosphate  (cell envelope)
   Genes: INP52 [YNL106C]

129. phosphatidylinositol 4-kinase (1-16:1, 2-16:1), cell envelope, EC 2.7.1.67
   ATP + 1-phosphatidyl-1D-myo-inositol (1-16:1, 2-16:1) => H+ + ADP + 1-phosphatidyl-1D-myo-inositol 4-phosphate (1-16:1, 2-16:1)  (cell envelope)
   Genes: LSB6 [YJL100W] or STT4 [YLR305C]

130. PI 4-P 5-kinase (1-16:1, 2-16:1), cell envelope, EC 2.7.1.68
   ATP + 1-phosphatidyl-1D-myo-inositol 4-phosphate (1-16:1, 2-16:1) => H+ + ADP + 1-phosphatidyl-1D-myo-inositol 4,5-bisphosphate (1-16:1, 2-16:1)  (cell envelope)
   Genes: MSS4 [YDR208W]

131. PI 4,5-P2 phosphatase (1-16:1, 2-16:1), cell envelope, EC 3.1.3.-, 3.1.3.36
   1-phosphatidyl-1D-myo-inositol 4,5-bisphosphate (1-16:1, 2-16:1) + H2O => 1-phosphatidyl-1D-myo-inositol 4-phosphate (1-16:1, 2-16:1) + phosphate  (cell envelope)
   Genes: INP52 [YNL106C]

132. PI 4-P phosphatase (1-16:1, 2-16:1), cell envelope, EC 3.1.3.-, 3.1.3.36
   1-phosphatidyl-1D-myo-inositol 4-phosphate (1-16:1, 2-16:1) + H2O => 1-phosphatidyl-1D-myo-inositol (1-16:1, 2-16:1) + phosphate  (cell envelope)
   Genes: INP52 [YNL106C]

133. PI 3,5-P2 phosphatase (1-18:0, 2-16:1), cell envelope, EC 3.1.3.-, 3.1.3.36
   H2O + 1-phosphatidyl-1D-myo-inositol 3,5-bisphosphate (1-18:0, 2-16:1) => phosphate + 1-phosphatidyl-1D-myo-inositol 3-phosphate (1-18:0, 2-16:1)  (cell envelope)
   Genes: INP52 [YNL106C]

134. PI 3-P phosphatase (1-18:0, 2-16:1), cell envelope, EC 3.1.3.-, 3.1.3.36
   H2O + 1-phosphatidyl-1D-myo-inositol 3-phosphate (1-18:0, 2-16:1) => 1-phosphatidyl-1D-myo-inositol (1-18:0, 2-16:1) + phosphate  (cell envelope)
   Genes: INP52 [YNL106C]

135. phosphatidylinositol 4-kinase (1-18:0, 2-16:1), cell envelope, EC 2.7.1.67
   ATP + 1-phosphatidyl-1D-myo-inositol (1-18:0, 2-16:1) => H+ + ADP + 1-phosphatidyl-1D-myo-inositol 4-phosphate (1-18:0, 2-16:1)  (cell envelope)
   Genes: LSB6 [YJL100W] or STT4 [YLR305C]

136. PI 4-P 5-kinase (1-18:0, 2-16:1), cell envelope, EC 2.7.1.68
   ATP + 1-phosphatidyl-1D-myo-inositol 4-phosphate (1-18:0, 2-16:1) => H+ + ADP + 1-phosphatidyl-1D-myo-inositol 4,5-bisphosphate (1-18:0, 2-16:1)  (cell envelope)
   Genes: MSS4 [YDR208W]

137. PI 4,5-P2 phosphatase (1-18:0, 2-16:1), cell envelope, EC 3.1.3.-, 3.1.3.36
   1-phosphatidyl-1D-myo-inositol 4,5-bisphosphate (1-18:0, 2-16:1) + H2O => 1-phosphatidyl-1D-myo-inositol 4-phosphate (1-18:0, 2-16:1) + phosphate  (cell envelope)
   Genes: INP52 [YNL106C]

138. PI 4-P phosphatase (1-18:0, 2-16:1), cell envelope, EC 3.1.3.-, 3.1.3.36
   1-phosphatidyl-1D-myo-inositol 4-phosphate (1-18:0, 2-16:1) + H2O => 1-phosphatidyl-1D-myo-inositol (1-18:0, 2-16:1) + phosphate  (cell envelope)
   Genes: INP52 [YNL106C]

139. PI 3,5-P2 phosphatase (1-18:1, 2-16:1), cell envelope, EC 3.1.3.-, 3.1.3.36
   H2O + 1-phosphatidyl-1D-myo-inositol 3,5-bisphosphate (1-18:1, 2-16:1) => phosphate + 1-phosphatidyl-1D-myo-inositol 3-phosphate (1-18:1, 2-16:1)  (cell envelope)
   Genes: INP52 [YNL106C]

140. PI 3-P phosphatase (1-18:1, 2-16:1), cell envelope, EC 3.1.3.-, 3.1.3.36
   H2O + 1-phosphatidyl-1D-myo-inositol 3-phosphate (1-18:1, 2-16:1) => 1-phosphatidyl-1D-myo-inositol (1-18:1, 2-16:1) + phosphate  (cell envelope)
   Genes: INP52 [YNL106C]

141. phosphatidylinositol 4-kinase (1-18:1, 2-16:1), cell envelope, EC 2.7.1.67
   ATP + 1-phosphatidyl-1D-myo-inositol (1-18:1, 2-16:1) => H+ + ADP + 1-phosphatidyl-1D-myo-inositol 4-phosphate (1-18:1, 2-16:1)  (cell envelope)
   Genes: LSB6 [YJL100W] or STT4 [YLR305C]

142. PI 4-P 5-kinase (1-18:1, 2-16:1), cell envelope, EC 2.7.1.68
   ATP + 1-phosphatidyl-1D-myo-inositol 4-phosphate (1-18:1, 2-16:1) => H+ + ADP + 1-phosphatidyl-1D-myo-inositol 4,5-bisphosphate (1-18:1, 2-16:1)  (cell envelope)
   Genes: MSS4 [YDR208W]

143. PI 4,5-P2 phosphatase (1-18:1, 2-16:1), cell envelope, EC 3.1.3.-, 3.1.3.36
   1-phosphatidyl-1D-myo-inositol 4,5-bisphosphate (1-18:1, 2-16:1) + H2O => 1-phosphatidyl-1D-myo-inositol 4-phosphate (1-18:1, 2-16:1) + phosphate  (cell envelope)
   Genes: INP52 [YNL106C]

144. PI 4-P phosphatase (1-18:1, 2-16:1), cell envelope, EC 3.1.3.-, 3.1.3.36
   1-phosphatidyl-1D-myo-inositol 4-phosphate (1-18:1, 2-16:1) + H2O => 1-phosphatidyl-1D-myo-inositol (1-18:1, 2-16:1) + phosphate  (cell envelope)
   Genes: INP52 [YNL106C]

145. PI 3,5-P2 phosphatase (1-16:0, 2-18:1), cell envelope, EC 3.1.3.-, 3.1.3.36
   H2O + 1-phosphatidyl-1D-myo-inositol 3,5-bisphosphate (1-16:0, 2-18:1) => phosphate + 1-phosphatidyl-1D-myo-inositol 3-phosphate (1-16:0, 2-18:1)  (cell envelope)
   Genes: INP52 [YNL106C]

146. PI 3-P phosphatase (1-16:0, 2-18:1), cell envelope, EC 3.1.3.-, 3.1.3.36
   H2O + 1-phosphatidyl-1D-myo-inositol 3-phosphate (1-16:0, 2-18:1) => 1-phosphatidyl-1D-myo-inositol (1-16:0, 2-18:1) + phosphate  (cell envelope)
   Genes: INP52 [YNL106C]

147. phosphatidylinositol 4-kinase (1-16:0, 2-18:1), cell envelope, EC 2.7.1.67
   ATP + 1-phosphatidyl-1D-myo-inositol (1-16:0, 2-18:1) => H+ + ADP + 1-phosphatidyl-1D-myo-inositol 4-phosphate (1-16:0, 2-18:1)  (cell envelope)
   Genes: LSB6 [YJL100W] or STT4 [YLR305C]

148. PI 4-P 5-kinase (1-16:0, 2-18:1), cell envelope, EC 2.7.1.68
   ATP + 1-phosphatidyl-1D-myo-inositol 4-phosphate (1-16:0, 2-18:1) => H+ + ADP + 1-phosphatidyl-1D-myo-inositol 4,5-bisphosphate (1-16:0, 2-18:1)  (cell envelope)
   Genes: MSS4 [YDR208W]

149. PI 4,5-P2 phosphatase (1-16:0, 2-18:1), cell envelope, EC 3.1.3.-, 3.1.3.36
   1-phosphatidyl-1D-myo-inositol 4,5-bisphosphate (1-16:0, 2-18:1) + H2O => 1-phosphatidyl-1D-myo-inositol 4-phosphate (1-16:0, 2-18:1) + phosphate  (cell envelope)
   Genes: INP52 [YNL106C]

150. PI 4-P phosphatase (1-16:0, 2-18:1), cell envelope, EC 3.1.3.-, 3.1.3.36
   1-phosphatidyl-1D-myo-inositol 4-phosphate (1-16:0, 2-18:1) + H2O => 1-phosphatidyl-1D-myo-inositol (1-16:0, 2-18:1) + phosphate  (cell envelope)
   Genes: INP52 [YNL106C]

151. PI 3,5-P2 phosphatase (1-16:1, 2-18:1), cell envelope, EC 3.1.3.-, 3.1.3.36
   H2O + 1-phosphatidyl-1D-myo-inositol 3,5-bisphosphate (1-16:1, 2-18:1) => phosphate + 1-phosphatidyl-1D-myo-inositol 3-phosphate (1-16:1, 2-18:1)  (cell envelope)
   Genes: INP52 [YNL106C]

152. PI 3-P phosphatase (1-16:1, 2-18:1), cell envelope, EC 3.1.3.-, 3.1.3.36
   H2O + 1-phosphatidyl-1D-myo-inositol 3-phosphate (1-16:1, 2-18:1) => 1-phosphatidyl-1D-myo-inositol (1-16:1, 2-18:1) + phosphate  (cell envelope)
   Genes: INP52 [YNL106C]

153. phosphatidylinositol 4-kinase (1-16:1, 2-18:1), cell envelope, EC 2.7.1.67
   ATP + 1-phosphatidyl-1D-myo-inositol (1-16:1, 2-18:1) => H+ + ADP + 1-phosphatidyl-1D-myo-inositol 4-phosphate (1-16:1, 2-18:1)  (cell envelope)
   Genes: LSB6 [YJL100W] or STT4 [YLR305C]

154. PI 4-P 5-kinase (1-16:1, 2-18:1), cell envelope, EC 2.7.1.68
   ATP + 1-phosphatidyl-1D-myo-inositol 4-phosphate (1-16:1, 2-18:1) => H+ + ADP + 1-phosphatidyl-1D-myo-inositol 4,5-bisphosphate (1-16:1, 2-18:1)  (cell envelope)
   Genes: MSS4 [YDR208W]

155. PI 4,5-P2 phosphatase (1-16:1, 2-18:1), cell envelope, EC 3.1.3.-, 3.1.3.36
   1-phosphatidyl-1D-myo-inositol 4,5-bisphosphate (1-16:1, 2-18:1) + H2O => 1-phosphatidyl-1D-myo-inositol 4-phosphate (1-16:1, 2-18:1) + phosphate  (cell envelope)
   Genes: INP52 [YNL106C]

156. PI 4-P phosphatase (1-16:1, 2-18:1), cell envelope, EC 3.1.3.-, 3.1.3.36
   1-phosphatidyl-1D-myo-inositol 4-phosphate (1-16:1, 2-18:1) + H2O => 1-phosphatidyl-1D-myo-inositol (1-16:1, 2-18:1) + phosphate  (cell envelope)
   Genes: INP52 [YNL106C]

157. PI 3,5-P2 phosphatase (1-18:0, 2-18:1), cell envelope, EC 3.1.3.-, 3.1.3.36
   H2O + 1-phosphatidyl-1D-myo-inositol 3,5-bisphosphate (1-18:0, 2-18:1) => phosphate + 1-phosphatidyl-1D-myo-inositol 3-phosphate (1-18:0, 2-18:1)  (cell envelope)
   Genes: INP52 [YNL106C]

158. PI 3-P phosphatase (1-18:0, 2-18:1), cell envelope, EC 3.1.3.-, 3.1.3.36
   H2O + 1-phosphatidyl-1D-myo-inositol 3-phosphate (1-18:0, 2-18:1) => 1-phosphatidyl-1D-myo-inositol (1-18:0, 2-18:1) + phosphate  (cell envelope)
   Genes: INP52 [YNL106C]

159. phosphatidylinositol 4-kinase (1-18:0, 2-18:1), cell envelope, EC 2.7.1.67
   ATP + 1-phosphatidyl-1D-myo-inositol (1-18:0, 2-18:1) => H+ + ADP + 1-phosphatidyl-1D-myo-inositol 4-phosphate (1-18:0, 2-18:1)  (cell envelope)
   Genes: LSB6 [YJL100W] or STT4 [YLR305C]

160. PI 4-P 5-kinase (1-18:0, 2-18:1), cell envelope, EC 2.7.1.68
   ATP + 1-phosphatidyl-1D-myo-inositol 4-phosphate (1-18:0, 2-18:1) => H+ + ADP + 1-phosphatidyl-1D-myo-inositol 4,5-bisphosphate (1-18:0, 2-18:1)  (cell envelope)
   Genes: MSS4 [YDR208W]

161. PI 4,5-P2 phosphatase (1-18:0, 2-18:1), cell envelope, EC 3.1.3.-, 3.1.3.36
   1-phosphatidyl-1D-myo-inositol 4,5-bisphosphate (1-18:0, 2-18:1) + H2O => 1-phosphatidyl-1D-myo-inositol 4-phosphate (1-18:0, 2-18:1) + phosphate  (cell envelope)
   Genes: INP52 [YNL106C]

162. PI 4-P phosphatase (1-18:0, 2-18:1), cell envelope, EC 3.1.3.-, 3.1.3.36
   1-phosphatidyl-1D-myo-inositol 4-phosphate (1-18:0, 2-18:1) + H2O => 1-phosphatidyl-1D-myo-inositol (1-18:0, 2-18:1) + phosphate  (cell envelope)
   Genes: INP52 [YNL106C]

163. PI 3,5-P2 phosphatase (1-18:1, 2-18:1), cell envelope, EC 3.1.3.-, 3.1.3.36
   H2O + 1-phosphatidyl-1D-myo-inositol 3,5-bisphosphate (1-18:1, 2-18:1) => phosphate + 1-phosphatidyl-1D-myo-inositol 3-phosphate (1-18:1, 2-18:1)  (cell envelope)
   Genes: INP52 [YNL106C]

164. PI 3-P phosphatase (1-18:1, 2-18:1), cell envelope, EC 3.1.3.-, 3.1.3.36
   H2O + 1-phosphatidyl-1D-myo-inositol 3-phosphate (1-18:1, 2-18:1) => 1-phosphatidyl-1D-myo-inositol (1-18:1, 2-18:1) + phosphate  (cell envelope)
   Genes: INP52 [YNL106C]

165. phosphatidylinositol 4-kinase (1-18:1, 2-18:1), cell envelope, EC 2.7.1.67
   ATP + 1-phosphatidyl-1D-myo-inositol (1-18:1, 2-18:1) => H+ + ADP + 1-phosphatidyl-1D-myo-inositol 4-phosphate (1-18:1, 2-18:1)  (cell envelope)
   Genes: LSB6 [YJL100W] or STT4 [YLR305C]

166. PI 4-P 5-kinase (1-18:1, 2-18:1), cell envelope, EC 2.7.1.68
   ATP + 1-phosphatidyl-1D-myo-inositol 4-phosphate (1-18:1, 2-18:1) => H+ + ADP + 1-phosphatidyl-1D-myo-inositol 4,5-bisphosphate (1-18:1, 2-18:1)  (cell envelope)
   Genes: MSS4 [YDR208W]

167. PI 4,5-P2 phosphatase (1-18:1, 2-18:1), cell envelope, EC 3.1.3.-, 3.1.3.36
   1-phosphatidyl-1D-myo-inositol 4,5-bisphosphate (1-18:1, 2-18:1) + H2O => 1-phosphatidyl-1D-myo-inositol 4-phosphate (1-18:1, 2-18:1) + phosphate  (cell envelope)
   Genes: INP52 [YNL106C]

168. PI 4-P phosphatase (1-18:1, 2-18:1), cell envelope, EC 3.1.3.-, 3.1.3.36
   1-phosphatidyl-1D-myo-inositol 4-phosphate (1-18:1, 2-18:1) + H2O => 1-phosphatidyl-1D-myo-inositol (1-18:1, 2-18:1) + phosphate  (cell envelope)
   Genes: INP52 [YNL106C]

169. PI 3,5-P2 phosphatase (1-16:0, 2-16:1), cytoplasm, EC 3.1.3.-, 3.1.3.36
   H2O + 1-phosphatidyl-1D-myo-inositol 3,5-bisphosphate (1-16:0, 2-16:1) => phosphate + 1-phosphatidyl-1D-myo-inositol 3-phosphate (1-16:0, 2-16:1)  (cytoplasm)
   Genes: INP52 [YNL106C]

170. PI 3-P phosphatase (1-16:0, 2-16:1), cytoplasm, EC 3.1.3.-, 3.1.3.36, 3.1.3.64
   H2O + 1-phosphatidyl-1D-myo-inositol 3-phosphate (1-16:0, 2-16:1) => phosphate + 1-phosphatidyl-1D-myo-inositol (1-16:0, 2-16:1)  (cytoplasm)
   Genes: YMR1 [YJR110W] or INP52 [YNL106C]

171. PI 3,5-P2 phosphatase (1-16:1, 2-16:1), cytoplasm, EC 3.1.3.-, 3.1.3.36
   H2O + 1-phosphatidyl-1D-myo-inositol 3,5-bisphosphate (1-16:1, 2-16:1) => phosphate + 1-phosphatidyl-1D-myo-inositol 3-phosphate (1-16:1, 2-16:1)  (cytoplasm)
   Genes: INP52 [YNL106C]

172. PI 3-P phosphatase (1-16:1, 2-16:1), cytoplasm, EC 3.1.3.-, 3.1.3.36, 3.1.3.64
   H2O + 1-phosphatidyl-1D-myo-inositol 3-phosphate (1-16:1, 2-16:1) => phosphate + 1-phosphatidyl-1D-myo-inositol (1-16:1, 2-16:1)  (cytoplasm)
   Genes: YMR1 [YJR110W] or INP52 [YNL106C]

173. PI 3,5-P2 phosphatase (1-18:0, 2-16:1), cytoplasm, EC 3.1.3.-, 3.1.3.36
   H2O + 1-phosphatidyl-1D-myo-inositol 3,5-bisphosphate (1-18:0, 2-16:1) => phosphate + 1-phosphatidyl-1D-myo-inositol 3-phosphate (1-18:0, 2-16:1)  (cytoplasm)
   Genes: INP52 [YNL106C]

174. PI 3-P phosphatase (1-18:0, 2-16:1), cytoplasm, EC 3.1.3.-, 3.1.3.36, 3.1.3.64
   H2O + 1-phosphatidyl-1D-myo-inositol 3-phosphate (1-18:0, 2-16:1) => phosphate + 1-phosphatidyl-1D-myo-inositol (1-18:0, 2-16:1)  (cytoplasm)
   Genes: YMR1 [YJR110W] or INP52 [YNL106C]

175. PI 3,5-P2 phosphatase (1-18:1, 2-16:1), cytoplasm, EC 3.1.3.-, 3.1.3.36
   H2O + 1-phosphatidyl-1D-myo-inositol 3,5-bisphosphate (1-18:1, 2-16:1) => phosphate + 1-phosphatidyl-1D-myo-inositol 3-phosphate (1-18:1, 2-16:1)  (cytoplasm)
   Genes: INP52 [YNL106C]

176. PI 3-P phosphatase (1-18:1, 2-16:1), cytoplasm, EC 3.1.3.-, 3.1.3.36, 3.1.3.64
   H2O + 1-phosphatidyl-1D-myo-inositol 3-phosphate (1-18:1, 2-16:1) => phosphate + 1-phosphatidyl-1D-myo-inositol (1-18:1, 2-16:1)  (cytoplasm)
   Genes: YMR1 [YJR110W] or INP52 [YNL106C]

177. PI 3,5-P2 phosphatase (1-16:0, 2-18:1), cytoplasm, EC 3.1.3.-, 3.1.3.36
   H2O + 1-phosphatidyl-1D-myo-inositol 3,5-bisphosphate (1-16:0, 2-18:1) => phosphate + 1-phosphatidyl-1D-myo-inositol 3-phosphate (1-16:0, 2-18:1)  (cytoplasm)
   Genes: INP52 [YNL106C]

178. PI 3-P phosphatase (1-16:0, 2-18:1), cytoplasm, EC 3.1.3.-, 3.1.3.36, 3.1.3.64
   H2O + 1-phosphatidyl-1D-myo-inositol 3-phosphate (1-16:0, 2-18:1) => phosphate + 1-phosphatidyl-1D-myo-inositol (1-16:0, 2-18:1)  (cytoplasm)
   Genes: YMR1 [YJR110W] or INP52 [YNL106C]

179. PI 3,5-P2 phosphatase (1-16:1, 2-18:1), cytoplasm, EC 3.1.3.-, 3.1.3.36
   H2O + 1-phosphatidyl-1D-myo-inositol 3,5-bisphosphate (1-16:1, 2-18:1) => phosphate + 1-phosphatidyl-1D-myo-inositol 3-phosphate (1-16:1, 2-18:1)  (cytoplasm)
   Genes: INP52 [YNL106C]

180. PI 3-P phosphatase (1-16:1, 2-18:1), cytoplasm, EC 3.1.3.-, 3.1.3.36, 3.1.3.64
   H2O + 1-phosphatidyl-1D-myo-inositol 3-phosphate (1-16:1, 2-18:1) => phosphate + 1-phosphatidyl-1D-myo-inositol (1-16:1, 2-18:1)  (cytoplasm)
   Genes: YMR1 [YJR110W] or INP52 [YNL106C]

181. PI 3,5-P2 phosphatase (1-18:0, 2-18:1), cytoplasm, EC 3.1.3.-, 3.1.3.36
   H2O + 1-phosphatidyl-1D-myo-inositol 3,5-bisphosphate (1-18:0, 2-18:1) => phosphate + 1-phosphatidyl-1D-myo-inositol 3-phosphate (1-18:0, 2-18:1)  (cytoplasm)
   Genes: INP52 [YNL106C]

182. PI 3-P phosphatase (1-18:0, 2-18:1), cytoplasm, EC 3.1.3.-, 3.1.3.36, 3.1.3.64
   H2O + 1-phosphatidyl-1D-myo-inositol 3-phosphate (1-18:0, 2-18:1) => phosphate + 1-phosphatidyl-1D-myo-inositol (1-18:0, 2-18:1)  (cytoplasm)
   Genes: YMR1 [YJR110W] or INP52 [YNL106C]

183. PI 3,5-P2 phosphatase (1-18:1, 2-18:1), cytoplasm, EC 3.1.3.-, 3.1.3.36
   H2O + 1-phosphatidyl-1D-myo-inositol 3,5-bisphosphate (1-18:1, 2-18:1) => phosphate + 1-phosphatidyl-1D-myo-inositol 3-phosphate (1-18:1, 2-18:1)  (cytoplasm)
   Genes: INP52 [YNL106C]

184. PI 3-P phosphatase (1-18:1, 2-18:1), cytoplasm, EC 3.1.3.-, 3.1.3.36, 3.1.3.64
   H2O + 1-phosphatidyl-1D-myo-inositol 3-phosphate (1-18:1, 2-18:1) => phosphate + 1-phosphatidyl-1D-myo-inositol (1-18:1, 2-18:1)  (cytoplasm)
   Genes: YMR1 [YJR110W] or INP52 [YNL106C]

185. PI 4,5-P2 phosphatase (1-16:0, 2-16:1), cytoplasm, EC 3.1.3.-, 3.1.3.36
   H2O + 1-phosphatidyl-1D-myo-inositol 4,5-bisphosphate (1-16:0, 2-16:1) => phosphate + 1-phosphatidyl-1D-myo-inositol 4-phosphate (1-16:0, 2-16:1)  (cytoplasm)
   Genes: INP52 [YNL106C]

186. PI 4-P phosphatase (1-16:0, 2-16:1), cytoplasm, EC 3.1.3.-, 3.1.3.36
   H2O + 1-phosphatidyl-1D-myo-inositol 4-phosphate (1-16:0, 2-16:1) => phosphate + 1-phosphatidyl-1D-myo-inositol (1-16:0, 2-16:1)  (cytoplasm)
   Genes: INP52 [YNL106C]

187. PI 4,5-P2 phosphatase (1-16:1, 2-16:1), cytoplasm, EC 3.1.3.-, 3.1.3.36
   H2O + 1-phosphatidyl-1D-myo-inositol 4,5-bisphosphate (1-16:1, 2-16:1) => phosphate + 1-phosphatidyl-1D-myo-inositol 4-phosphate (1-16:1, 2-16:1)  (cytoplasm)
   Genes: INP52 [YNL106C]

188. PI 4-P phosphatase (1-16:1, 2-16:1), cytoplasm, EC 3.1.3.-, 3.1.3.36
   H2O + 1-phosphatidyl-1D-myo-inositol 4-phosphate (1-16:1, 2-16:1) => phosphate + 1-phosphatidyl-1D-myo-inositol (1-16:1, 2-16:1)  (cytoplasm)
   Genes: INP52 [YNL106C]

189. PI 4,5-P2 phosphatase (1-18:0, 2-16:1), cytoplasm, EC 3.1.3.-, 3.1.3.36
   H2O + 1-phosphatidyl-1D-myo-inositol 4,5-bisphosphate (1-18:0, 2-16:1) => phosphate + 1-phosphatidyl-1D-myo-inositol 4-phosphate (1-18:0, 2-16:1)  (cytoplasm)
   Genes: INP52 [YNL106C]

190. PI 4-P phosphatase (1-18:0, 2-16:1), cytoplasm, EC 3.1.3.-, 3.1.3.36
   H2O + 1-phosphatidyl-1D-myo-inositol 4-phosphate (1-18:0, 2-16:1) => phosphate + 1-phosphatidyl-1D-myo-inositol (1-18:0, 2-16:1)  (cytoplasm)
   Genes: INP52 [YNL106C]

191. PI 4,5-P2 phosphatase (1-18:1, 2-16:1), cytoplasm, EC 3.1.3.-, 3.1.3.36
   H2O + 1-phosphatidyl-1D-myo-inositol 4,5-bisphosphate (1-18:1, 2-16:1) => phosphate + 1-phosphatidyl-1D-myo-inositol 4-phosphate (1-18:1, 2-16:1)  (cytoplasm)
   Genes: INP52 [YNL106C]

192. PI 4-P phosphatase (1-18:1, 2-16:1), cytoplasm, EC 3.1.3.-, 3.1.3.36
   H2O + 1-phosphatidyl-1D-myo-inositol 4-phosphate (1-18:1, 2-16:1) => phosphate + 1-phosphatidyl-1D-myo-inositol (1-18:1, 2-16:1)  (cytoplasm)
   Genes: INP52 [YNL106C]

193. PI 4,5-P2 phosphatase (1-16:0, 2-18:1), cytoplasm, EC 3.1.3.-, 3.1.3.36
   H2O + 1-phosphatidyl-1D-myo-inositol 4,5-bisphosphate (1-16:0, 2-18:1) => phosphate + 1-phosphatidyl-1D-myo-inositol 4-phosphate (1-16:0, 2-18:1)  (cytoplasm)
   Genes: INP52 [YNL106C]

194. PI 4-P phosphatase (1-16:0, 2-18:1), cytoplasm, EC 3.1.3.-, 3.1.3.36
   H2O + 1-phosphatidyl-1D-myo-inositol 4-phosphate (1-16:0, 2-18:1) => phosphate + 1-phosphatidyl-1D-myo-inositol (1-16:0, 2-18:1)  (cytoplasm)
   Genes: INP52 [YNL106C]

195. PI 4,5-P2 phosphatase (1-16:1, 2-18:1), cytoplasm, EC 3.1.3.-, 3.1.3.36
   H2O + 1-phosphatidyl-1D-myo-inositol 4,5-bisphosphate (1-16:1, 2-18:1) => phosphate + 1-phosphatidyl-1D-myo-inositol 4-phosphate (1-16:1, 2-18:1)  (cytoplasm)
   Genes: INP52 [YNL106C]

196. PI 4-P phosphatase (1-16:1, 2-18:1), cytoplasm, EC 3.1.3.-, 3.1.3.36
   H2O + 1-phosphatidyl-1D-myo-inositol 4-phosphate (1-16:1, 2-18:1) => phosphate + 1-phosphatidyl-1D-myo-inositol (1-16:1, 2-18:1)  (cytoplasm)
   Genes: INP52 [YNL106C]

197. PI 4,5-P2 phosphatase (1-18:0, 2-18:1), cytoplasm, EC 3.1.3.-, 3.1.3.36
   H2O + 1-phosphatidyl-1D-myo-inositol 4,5-bisphosphate (1-18:0, 2-18:1) => phosphate + 1-phosphatidyl-1D-myo-inositol 4-phosphate (1-18:0, 2-18:1)  (cytoplasm)
   Genes: INP52 [YNL106C]

198. PI 4-P phosphatase (1-18:0, 2-18:1), cytoplasm, EC 3.1.3.-, 3.1.3.36
   H2O + 1-phosphatidyl-1D-myo-inositol 4-phosphate (1-18:0, 2-18:1) => phosphate + 1-phosphatidyl-1D-myo-inositol (1-18:0, 2-18:1)  (cytoplasm)
   Genes: INP52 [YNL106C]

199. PI 4,5-P2 phosphatase (1-18:1, 2-18:1), cytoplasm, EC 3.1.3.-, 3.1.3.36
   H2O + 1-phosphatidyl-1D-myo-inositol 4,5-bisphosphate (1-18:1, 2-18:1) => phosphate + 1-phosphatidyl-1D-myo-inositol 4-phosphate (1-18:1, 2-18:1)  (cytoplasm)
   Genes: INP52 [YNL106C]

200. PI 4-P phosphatase (1-18:1, 2-18:1), cytoplasm, EC 3.1.3.-, 3.1.3.36
   H2O + 1-phosphatidyl-1D-myo-inositol 4-phosphate (1-18:1, 2-18:1) => phosphate + 1-phosphatidyl-1D-myo-inositol (1-18:1, 2-18:1)  (cytoplasm)
   Genes: INP52 [YNL106C]

201. PI 4,5-P2 phosphatase (1-16:0, 2-16:1), ER membrane, EC 3.1.3.36
   H2O + 1-phosphatidyl-1D-myo-inositol 4,5-bisphosphate (1-16:0, 2-16:1) => phosphate + 1-phosphatidyl-1D-myo-inositol 4-phosphate (1-16:0, 2-16:1)  (endoplasmic reticulum membrane)
   Genes: INP54 [YOL065C]

202. PI 4-P phosphatase (1-16:0, 2-16:1), ER membrane, EC 3.1.3.-
   H2O + 1-phosphatidyl-1D-myo-inositol 4-phosphate (1-16:0, 2-16:1) => phosphate + 1-phosphatidyl-1D-myo-inositol (1-16:0, 2-16:1)  (endoplasmic reticulum membrane)
   Genes: SAC1 [YKL212W]

203. PI 4,5-P2 phosphatase (1-16:1, 2-16:1), ER membrane, EC 3.1.3.36
   H2O + 1-phosphatidyl-1D-myo-inositol 4,5-bisphosphate (1-16:1, 2-16:1) => phosphate + 1-phosphatidyl-1D-myo-inositol 4-phosphate (1-16:1, 2-16:1)  (endoplasmic reticulum membrane)
   Genes: INP54 [YOL065C]

204. PI 4-P phosphatase (1-16:1, 2-16:1), ER membrane, EC 3.1.3.-
   H2O + 1-phosphatidyl-1D-myo-inositol 4-phosphate (1-16:1, 2-16:1) => phosphate + 1-phosphatidyl-1D-myo-inositol (1-16:1, 2-16:1)  (endoplasmic reticulum membrane)
   Genes: SAC1 [YKL212W]

205. PI 4,5-P2 phosphatase (1-18:0, 2-16:1), ER membrane, EC 3.1.3.36
   H2O + 1-phosphatidyl-1D-myo-inositol 4,5-bisphosphate (1-18:0, 2-16:1) => phosphate + 1-phosphatidyl-1D-myo-inositol 4-phosphate (1-18:0, 2-16:1)  (endoplasmic reticulum membrane)
   Genes: INP54 [YOL065C]

206. PI 4-P phosphatase (1-18:0, 2-16:1), ER membrane, EC 3.1.3.-
   H2O + 1-phosphatidyl-1D-myo-inositol 4-phosphate (1-18:0, 2-16:1) => phosphate + 1-phosphatidyl-1D-myo-inositol (1-18:0, 2-16:1)  (endoplasmic reticulum membrane)
   Genes: SAC1 [YKL212W]

207. PI 4,5-P2 phosphatase (1-18:1, 2-16:1), ER membrane, EC 3.1.3.36
   H2O + 1-phosphatidyl-1D-myo-inositol 4,5-bisphosphate (1-18:1, 2-16:1) => phosphate + 1-phosphatidyl-1D-myo-inositol 4-phosphate (1-18:1, 2-16:1)  (endoplasmic reticulum membrane)
   Genes: INP54 [YOL065C]

208. PI 4-P phosphatase (1-18:1, 2-16:1), ER membrane, EC 3.1.3.-
   H2O + 1-phosphatidyl-1D-myo-inositol 4-phosphate (1-18:1, 2-16:1) => phosphate + 1-phosphatidyl-1D-myo-inositol (1-18:1, 2-16:1)  (endoplasmic reticulum membrane)
   Genes: SAC1 [YKL212W]

209. PI 4,5-P2 phosphatase (1-16:0, 2-18:1), ER membrane, EC 3.1.3.36
   H2O + 1-phosphatidyl-1D-myo-inositol 4,5-bisphosphate (1-16:0, 2-18:1) => phosphate + 1-phosphatidyl-1D-myo-inositol 4-phosphate (1-16:0, 2-18:1)  (endoplasmic reticulum membrane)
   Genes: INP54 [YOL065C]

210. PI 4-P phosphatase (1-16:0, 2-18:1), ER membrane, EC 3.1.3.-
   H2O + 1-phosphatidyl-1D-myo-inositol 4-phosphate (1-16:0, 2-18:1) => phosphate + 1-phosphatidyl-1D-myo-inositol (1-16:0, 2-18:1)  (endoplasmic reticulum membrane)
   Genes: SAC1 [YKL212W]

211. PI 4,5-P2 phosphatase (1-16:1, 2-18:1), ER membrane, EC 3.1.3.36
   H2O + 1-phosphatidyl-1D-myo-inositol 4,5-bisphosphate (1-16:1, 2-18:1) => phosphate + 1-phosphatidyl-1D-myo-inositol 4-phosphate (1-16:1, 2-18:1)  (endoplasmic reticulum membrane)
   Genes: INP54 [YOL065C]

212. PI 4-P phosphatase (1-16:1, 2-18:1), ER membrane, EC 3.1.3.-
   H2O + 1-phosphatidyl-1D-myo-inositol 4-phosphate (1-16:1, 2-18:1) => phosphate + 1-phosphatidyl-1D-myo-inositol (1-16:1, 2-18:1)  (endoplasmic reticulum membrane)
   Genes: SAC1 [YKL212W]

213. PI 4,5-P2 phosphatase (1-18:0, 2-18:1), ER membrane, EC 3.1.3.36
   H2O + 1-phosphatidyl-1D-myo-inositol 4,5-bisphosphate (1-18:0, 2-18:1) => phosphate + 1-phosphatidyl-1D-myo-inositol 4-phosphate (1-18:0, 2-18:1)  (endoplasmic reticulum membrane)
   Genes: INP54 [YOL065C]

214. PI 4-P phosphatase (1-18:0, 2-18:1), ER membrane, EC 3.1.3.-
   H2O + 1-phosphatidyl-1D-myo-inositol 4-phosphate (1-18:0, 2-18:1) => phosphate + 1-phosphatidyl-1D-myo-inositol (1-18:0, 2-18:1)  (endoplasmic reticulum membrane)
   Genes: SAC1 [YKL212W]

215. PI 4,5-P2 phosphatase (1-18:1, 2-18:1), ER membrane, EC 3.1.3.36
   H2O + 1-phosphatidyl-1D-myo-inositol 4,5-bisphosphate (1-18:1, 2-18:1) => phosphate + 1-phosphatidyl-1D-myo-inositol 4-phosphate (1-18:1, 2-18:1)  (endoplasmic reticulum membrane)
   Genes: INP54 [YOL065C]

216. PI 4-P phosphatase (1-18:1, 2-18:1), ER membrane, EC 3.1.3.-
   H2O + 1-phosphatidyl-1D-myo-inositol 4-phosphate (1-18:1, 2-18:1) => phosphate + 1-phosphatidyl-1D-myo-inositol (1-18:1, 2-18:1)  (endoplasmic reticulum membrane)
   Genes: SAC1 [YKL212W]

Subsystem: Phosphatidylinositol signaling system